# Glycerophospholipid metabolism - Streptomyces rectiverticillatus
KEGG pathway srk00564
Organism: Streptomyces rectiverticillatus (Prokaryotes > Bacteria > Actinomycetota > Streptomyces)
Derived from the reference map by orthology, which does not show that the pathway is active here.
Class: Metabolism > Lipid metabolism

## Reactions
* 1,2-Diacyl-sn-glycerol => Phosphatidate. ATP + 1,2-Diacyl-sn-glycerol <=> ADP + Phosphatidate (R02240, EC 2.7.1.107). Catalysed by diacylglycerol kinase (ATP): FGW37_06640.
* Phosphatidylcholine => Choline phosphate + 1,2-Diacyl-sn-glycerol. Phosphatidylcholine + H2O <=> 1,2-Diacyl-sn-glycerol + Choline phosphate (R01312, EC 3.1.4.3). Catalysed by phospholipase C: FGW37_14755.
* sn-Glycerol 3-phosphate <=> Glycerone phosphate. sn-Glycerol 3-phosphate + NAD+ <=> Glycerone phosphate + NADH + H+ (R00842, EC 1.1.1.94). Catalysed by glycerol-3-phosphate dehydrogenase (NAD(P)+): FGW37_23505.
* 1-Acyl-sn-glycerol 3-phosphate => Phosphatidate. Phosphatidate + CoA <=> 1-Acyl-sn-glycerol 3-phosphate + Acyl-CoA (R02241, EC 2.3.1.51). Catalysed by 1-acyl-sn-glycerol-3-phosphate acyltransferase: FGW37_03875, FGW37_06350, FGW37_07355, FGW37_08930.
* sn-Glycerol 3-phosphate <=> Glycerone phosphate. sn-Glycerol 3-phosphate + NADP+ <=> Glycerone phosphate + NADPH + H+ (R00844, EC 1.1.1.94). Catalysed by glycerol-3-phosphate dehydrogenase (NAD(P)+): FGW37_23505.
* sn-Glycerol 3-phosphate <=> Glycerone phosphate. sn-Glycerol 3-phosphate + FAD <=> Glycerone phosphate + FADH2 (R00848, EC 1.1.5.3). Catalysed by glycerol-3-phosphate dehydrogenase: FGW37_06785, FGW37_13865.
* Phosphatidylethanolamine => Ethanolamine phosphate + 1,2-Diacyl-sn-glycerol. Phosphatidylethanolamine + H2O <=> 1,2-Diacyl-sn-glycerol + Ethanolamine phosphate (R02052, EC 3.1.4.3). Catalysed by phospholipase C: FGW37_14755.
* Phosphatidylglycerol => 1,2-Diacyl-sn-glycerol + 1,2-Diacyl-sn-glycerol. Phosphatidylglycerol + H2O <=> 1,2-Diacyl-sn-glycerol + sn-Glycerol 3-phosphate (R02027, EC 3.1.4.3). Catalysed by phospholipase C: FGW37_14755.

## Compounds on the reference map, across all species
Acyl-CoA; L-Serine; Acetaldehyde; sn-Glycerol 3-phosphate; Glycerone phosphate; Choline; Phosphatidylcholine; Ethanolamine; CDP-diacylglycerol; CDP-choline; Phosphatidylglycerol; Ethanolamine phosphate; Phosphatidylethanolamine; Phosphatidate; CDP-glycerol; CDP-ethanolamine; Choline phosphate; sn-Glycerol 1-phosphate; 1,2-Diacyl-sn-glycerol; sn-Glycero-3-phosphocholine; 1-Acyl-sn-glycerol 3-phosphate; 1-Phosphatidyl-D-myo-inositol; N-Methylethanolamine phosphate; sn-Glycero-3-phosphoethanolamine; Phosphatidyl-N-methylethanolamine; Acetylcholine; Phosphatidylserine; Acylglycerone phosphate; 1-Acylglycerophosphoinositol; L-Serine-phosphoethanolamine; Phosphatidylglycerophosphate; 2-Acyl-sn-glycerol 3-phosphate; 1-Acyl-sn-glycero-3-phosphocholine; 2-Acyl-sn-glycero-3-phosphocholine; Phosphatidyl-N-dimethylethanolamine; 1-Acyl-sn-glycero-3-phosphoethanolamine; 3-(O-Geranylgeranyl)-sn-glycerol 1-phosphate; 2,3-Bis-(O-geranylgeranyl)-sn-glycerol 1-phosphate; 2-Acyl-sn-glycero-3-phosphoethanolamine; 2-Acyl-sn-glycero-3-phosphoserine; Aminoacyl-phosphatidylglycerol; Cardiolipin; Triethanolamine; Diethanolamine; Phosphodimethylethanolamine; CDP-2,3-bis-(O-geranylgeranyl)-sn-glycerol; 1-Acyl-sn-glycero-3-phosphoserine; 1-Acyl-sn-glycero-3-phosphoglycerol; Monolysocardiolipin; Diacylglycerylhomoserine; Diacylglyceryl-N,N,N-trimethylhomoserine; 2,3-Bis-(O-geranylgeranyl)-sn-glycero-1-phospho-L-serine; 2,3-Bis-(O-phytanyl)-sn-glycerol 1-phosphate; Heptaprenylglyceryl phosphate; Heptaprenylglycerol; Diacetylheptaprenylglycerol

## Modules complete in this genome
* Phosphatidylethanolamine (PE) biosynthesis, PA => PS => PE (M00093)

## Related pathways
* Glycolysis / Gluconeogenesis; Glycine, serine and threonine metabolism; Glycerolipid metabolism; Inositol phosphate metabolism; Pyruvate metabolism
